# RNA processing > mRNA silencing > transacting siRNA pathway > regulatory protein (CLSY3/4)

Organism: Brachypodium distachyon
Source: MapMan bin assignment (PLAZA 5.0)

Genes assigned to this bin (3):
- LOC100833676 (SNF2 domain-containing protein CLASSY 1)
- LOC100831563 (SNF2 domain-containing protein CLASSY 3-like)
- Bradi2g43495

Identifier: 16.9.1.2
Parent bin: RNA processing > mRNA silencing > transacting siRNA pathway
